EMBL GEMs Lactobacillus rennini DSM 20253: Threonine and Lysine Metabolism
Organism: Lactobacillus rennini DSM 20253
8 reactions and 7 genes.
The model file names no subsystems; reactions are grouped by the subsystem or pathway that their identifiers have in BiGG, VMH, KEGG or MetaCyc, so a group may be only a fragment of its pathway.

1. Aspartate-semialdehyde dehydrogenase (ASAD), EC 1.2.1.11
   L-Aspartate 4-semialdehyde + NADP+ + Phosphate <-> 4-Phospho-L-aspartate + H+ + NADPH  (cytosol)

2. Aspartate kinase (ASPK), EC 2.7.2.4
   L-Aspartate + ATP <-> 4-Phospho-L-aspartate + ADP  (cytosol)

3. L-allo-threonine dehydrogenase (ATHRDHr), EC 1.1.1.381
   L-Allo-threonine + NADP+ <-> L-2-Amino-3-oxobutanoate + H+ + NADPH  (cytosol)
   Genes: WP_057872948.1 or WP_057874425.1

4. Homoserine kinase (HSK), EC 2.7.1.39
   ATP + L-Homoserine -> ADP + H+ + O-Phospho-L-homoserine  (cytosol)
   Genes: WP_057874091.1

5. Threonine synthase (THRS), EC 4.2.3.1
   H2O + O-Phospho-L-homoserine -> Phosphate + L-Threonine  (cytosol)
   Genes: WP_057874544.1

6. Succinyl-diaminopimelate desuccinylase (SDPDS), EC 3.5.1.18
   H2O + N-Succinyl-LL-2,6-diaminoheptanedioate -> LL-2,6-Diaminoheptanedioate + Succinate  (cytosol)
   Genes: WP_057873407.1 or WP_057873888.1 or WP_057873981.1

7. Succinyldiaminopimelate transaminase (SDPTA), EC 2.6.1.17
   2-Oxoglutarate + N-Succinyl-LL-2,6-diaminoheptanedioate <-> L-Glutamate + N-Succinyl-2-L-amino-6-oxoheptanedioate  (cytosol)

8. Tetrahydrodipicolinate succinylase (THDPS), EC 2.3.1.117
   H2O + Succinyl-CoA + 2,3,4,5-Tetrahydrodipicolinate -> CoA + N-Succinyl-2-L-amino-6-oxoheptanedioate  (cytosol)